Pathway: Vitamin B6 metabolism - Paenilisteria weihenstephanensis
KEGG pathway lwi00750
Organism: Paenilisteria weihenstephanensis (Prokaryotes > Bacteria > Bacilli > Paenilisteria)
Genes are placed on KEGG's reference pathway by orthology. The organism may not use every step.
Class: Metabolism > Metabolism of cofactors and vitamins

Reactions:
  2-Oxo-3-hydroxy-4-phosphobutanoate <=> O-Phospho-4-hydroxy-L-threonine. O-Phospho-4-hydroxy-L-threonine + 2-Oxoglutarate <=> 2-Oxo-3-hydroxy-4-phosphobutanoate + L-Glutamate (R05085, EC 2.6.1.52). Catalysed by phosphoserine aminotransferase: UE46_16100.
  D-Ribose 5-phosphate + D-Glyceraldehyde 3-phosphate + L-Glutamine => Pyridoxal phosphate. D-Ribose 5-phosphate + D-Glyceraldehyde 3-phosphate + L-Glutamine <=> Pyridoxal phosphate + L-Glutamate + 3 H2O + Orthophosphate (R10089, EC 4.3.3.6). Catalysed by pyridoxal 5'-phosphate synthase pdxS subunit: UE46_04430; pyridoxal 5'-phosphate synthase pdxT subunit: UE46_04425.
  O-Phospho-4-hydroxy-L-threonine => 4-Hydroxy-L-threonine. O-Phospho-4-hydroxy-L-threonine + H2O <=> 4-Hydroxy-L-threonine + Orthophosphate (R05086, EC 4.2.3.1). Catalysed by threonine synthase: UE46_02400.
  Pyridoxal => Pyridoxal phosphate. ATP + Pyridoxal <=> ADP + Pyridoxal phosphate (R00174, EC 2.7.1.35). Catalysed by pyridoxine kinase: UE46_04330.
  Pyridoxine => Pyridoxine phosphate. ATP + Pyridoxine <=> ADP + Pyridoxine phosphate (R01909, EC 2.7.1.35). Catalysed by pyridoxine kinase: UE46_04330.
  Pyridoxamine => Pyridoxamine phosphate. ATP + Pyridoxamine <=> ADP + Pyridoxamine phosphate (R02493, EC 2.7.1.35). Catalysed by pyridoxine kinase: UE46_04330.

Modules complete in this genome:
  Pyridoxal phosphate biosynthesis, R5P + glyceraldehyde-3P + glutamine => pyridoxal-P (M00916)
